Organism: Halopenitus persicus. Proteins placed by automatic annotation (unreviewed entries).

Sub-pathway: isopentenyl diphosphate from (R)-mevalonate
Step 1 of 3: mevalonate kinase (EC 2.7.1.36). Genes: mvk (SAMN05216564_101100, A0A1H3DQD9)
  (R)-mevalonate + ATP = (R)-5-phosphomevalonate + ADP + H(+) [RHEA:17065]

Pathway: isopentenyl diphosphate biosynthesis via mevalonate pathway (isoprenoid biosynthesis) in Halopenitus persicus.
